Protoheme biosynthesis in Bagarius yarrelli

Class: Porphyrin-containing compound metabolism. Proteins placed by automatic annotation (unreviewed entries).

Sub-pathway: protoheme from protoporphyrin-IX
Step 1 of 1: protoporphyrin ferrochelatase (EC 4.98.1.1). Genes: Baya_3157 (A0A556TUQ1)
  heme b + 2 H(+) = protoporphyrin IX + Fe(2+) [RHEA:22584]
